# Selenocompound metabolism - Methylophaga thalassica
KEGG pathway mtha00450
Organism: Methylophaga thalassica (Prokaryotes > Bacteria > other Gammaproteobacteria > Methylophaga)
The steps and any description are KEGG's general ones. This genome's genes are matched to them by orthology.
Class: Metabolism > Metabolism of other amino acids

## Reactions
* L-Selenocysteine => L-Alanine + Hydrogen selenide. L-Selenocysteine + Reduced acceptor <=> Hydrogen selenide + L-Alanine + Acceptor (R03599, EC 4.4.1.16). Catalysed by cysteine desulfurase / selenocysteine lyase: VSX76_07855.
* Selenate => Adenylyl selenate. ATP + Selenate <=> Diphosphate + Adenylyl selenate (R04929, EC 2.7.7.4). Catalysed by sulfate adenylyltransferase subunit 1: cysN (VSX76_05140); sulfate adenylyltransferase subunit 2: cysD (VSX76_05135).
* L-Selenocystathionine => Selenohomocysteine. L-Selenocystathionine + H2O <=> Selenohomocysteine + Ammonia + Pyruvate (R04941, EC 4.4.1.13). Catalysed by cysteine-S-conjugate beta-lyase: VSX76_14400.
* Selenohomocysteine => L-Selenomethionine. Selenohomocysteine + 5-Methyltetrahydropteroyltri-L-glutamate <=> L-Selenomethionine + Tetrahydropteroyltri-L-glutamate (R09365, EC 2.1.1.13, 2.1.1.14). Catalysed by 5-methyltetrahydrofolate--homocysteine methyltransferase: metH (VSX76_13870); 5-methyltetrahydropteroyltriglutamate--homocysteine methyltransferase: metE (VSX76_02875).
* L-Selenomethionine => Selenomethionyl-tRNA(Met). ATP + L-Selenomethionine + tRNA(Met) <=> AMP + Diphosphate + Selenomethionyl-tRNA(Met) (R04773, EC 6.1.1.10). Catalysed by methionyl-tRNA synthetase: metG (VSX76_11385).
* Selenite => Hydrogen selenide. Hydrogen selenide + 3 NADP+ + 3 H2O <=> Selenite + 3 NADPH + 5 H+ (R03596, EC 1.8.1.9). Catalysed by thioredoxin reductase (NADPH): trxB (VSX76_15315).
* Methylselenic acid => Methaneselenol. 2 NADPH + 2 H+ + Methylselenic acid <=> 2 NADP+ + 2 H2O + Methaneselenol (R09372, EC 1.8.1.9). Catalysed by thioredoxin reductase (NADPH): trxB.
